Carbohydrate-active enzymes of one genome, by CAZy family (locus or protein name [GenBank protein]).
Glycoside Hydrolases (GH) in 14 proteins; GlycosylTransferases (GT) in 22 proteins; Polysaccharide Lyases (PL) in 1 proteins; Carbohydrate Esterases (CE) in 2 proteins; Carbohydrate-Binding Modules (CBM) in 6 proteins

GH1 (2): B5M25_01230 [AWR18147.1]; B5M25_11375 [AWR19983.1]
GH13 (2): B5M25_02245 [AWR18333.1]; B5M25_07640 [AWR19336.1]
GH32 (1): B5M25_10525 [AWR19835.1]
GH73 (5): B5M25_11990 [AWR20604.1]; B5M25_13900 [AWR20448.1]; B5M25_04470 [AWR18734.1]; B5M25_05205 [AWR18876.1]; B5M25_09025 [AWR19597.1]
GH170 (1): B5M25_00830 [AWR20527.1]
GHnc (3): B5M25_10215 [AWR19778.1]; B5M25_10850 [AWR19891.1]; B5M25_13460 [AWR20367.1]
GT2 (5): B5M25_03215 [AWR18499.1]; B5M25_13430 [AWR20362.1]; B5M25_03550 [AWR18562.1]; B5M25_14010 [AWR20470.1]; B5M25_01185 [AWR18139.1]
GT4 (8): B5M25_02825 [AWR18427.1]; B5M25_00665 [AWR18043.1]; B5M25_02820 [AWR18426.1]; B5M25_13920 [AWR20452.1]; B5M25_00680 [AWR18046.1]; B5M25_07380 [AWR19287.1]; B5M25_05110 (fragment) [AWR18857.1]; B5M25_00530 (fragment) [AWR18016.1]
GT8 (1): B5M25_13915 [AWR20451.1]
GT26 (1): B5M25_03195 [AWR18495.1]
GT28 (2): B5M25_05000 [AWR18838.1]; B5M25_07175 [AWR19247.1]
GT51 (3): B5M25_07340 [AWR19279.1]; B5M25_09745 [AWR19693.1]; B5M25_08790 [AWR19553.1]
GT119 (2): B5M25_05520 [AWR18935.1]; B5M25_10790 [AWR19880.1]
PL8 (1): B5M25_11440 [AWR19994.1]
CE4 (1): B5M25_14020 [AWR20472.1]
CE9 (1): B5M25_03535 [AWR18559.1]
CBM50 (4): B5M25_07505 [AWR19309.1]; B5M25_03845 [AWR18620.1]; B5M25_06235 [AWR19069.1]; B5M25_00425 [AWR17996.1]
CBM50+CBM50 (1): B5M25_03345 [AWR18525.1]
CBM50+CBM50+CBM50 (1): B5M25_02190 [AWR18323.1]

Together, these records describe Staphylococcus aureus CHU15-056.